Organism: Allostigmatella aurantiaca. Proteins placed by automatic annotation (unreviewed entries).

Member: apolipoprotein N-acyltransferase (EC 2.3.1.269). Genes: lnt (SAMN05444354_102191, A0A1H7JGP8)
  N-terminal S-1,2-diacyl-sn-glyceryl-L-cysteinyl-[lipoprotein] + a glycerophospholipid = N-acyl-S-1,2-diacyl-sn-glyceryl-L-cysteinyl-[lipoprotein] + a 2-acyl-sn-glycero-3-phospholipid + H(+) [RHEA:48228]

Pathway: lipoprotein biosynthesis (N-acyl transfer) (protein modification) in Allostigmatella aurantiaca.
